L-lysine degradation via saccharopine pathway in Xenorhabdus eapokensis

Class: Amino-acid degradation. Proteins placed by automatic annotation (unreviewed entries).

Sub-pathway: glutaryl-CoA from L-lysine
Step 6 of 6: dihydrolipoyllysine-residue succinyltransferase (EC 2.3.1.61). Genes: Xedl_00407 (A0A1Q5TY77)
  N(6)-[(R)-dihydrolipoyl]-L-lysyl-[protein] + succinyl-CoA = N(6)-[(R)-S(8)-succinyldihydrolipoyl]-L-lysyl-[protein] + CoA [RHEA:15213]
